# Selenocompound metabolism - Flagellimonas rhodophyticola
KEGG pathway frh00450
Organism: Flagellimonas rhodophyticola (Prokaryotes > Bacteria > Bacteroidota > Flagellimonas)
Derived from the reference map by orthology, which does not show that the pathway is active here.
Only part of this genome's gene assignments is listed here.
Class: Metabolism > Metabolism of other amino acids

Reactions
* Selenate => Adenylyl selenate. ATP + Selenate <=> Diphosphate + Adenylyl selenate (R04929, EC 2.7.7.4). Catalysed by sulfate adenylyltransferase subunit 2: cysD (ACOKFG_07080).
